Carbohydrate-active enzymes of one genome, by CAZy family (locus or protein name [GenBank protein]).
Glycoside Hydrolases (GH) in 47 proteins; GlycosylTransferases (GT) in 42 proteins; Carbohydrate Esterases (CE) in 5 proteins; Auxiliary Activitys (AA) in 1 proteins; Carbohydrate-Binding Modules (CBM) in 17 proteins

GH1
  PI860_05675 [WCB51288.1]
GH3
  PI860_17410 [WCB49406.1]
GH4
  PI860_07835 [WCB51672.1]
GH9
  PI860_14585 [WCB48893.1]
GH13
  PI860_02295 [WCB50691.1]
  PI860_01565 [WCB50566.1]
  PI860_05640 (TreC) [WCB51283.1]
  PI860_14495 [WCB48876.1]
  PI860_12785 [WCB48572.1]
GH19+CBM5
  PI860_19440 [WCB49758.1]
GH20
  PI860_16000 [WCB49141.1]
  PI860_15895 [WCB49124.1]
  PI860_14575 [WCB48891.1]
GH23
  PI860_10210 [WCB52084.1]
  PI860_16150 [WCB52399.1]
  PI860_18590 [WCB49614.1]
  PI860_01570 [WCB52307.1]
  PI860_06125 [WCB51370.1]
  PI860_17180 (MltF) [WCB49365.1]
  PI860_22825 [WCB52451.1]
  PI860_05510 (MltC) [WCB51264.1]
GH23+CBM50+CBM50+CBM50
  PI860_16175 [WCB49172.1]
GH24
  PI860_18940 [WCB49671.1]
GH42
  PI860_18245 [WCB49547.1]
GH53
  PI860_18195 [WCB49538.1]
  PI860_18240 [WCB49546.1]
  PI860_18190 [WCB49537.1]
GH73
  PI860_00480 (FlgJ) [WCB50366.1]
GH77
  PI860_04230 (MalQ) [WCB51035.1]
GH84
  PI860_15645 [WCB49080.1]
GH102
  PI860_20395 (MltA) [WCB49935.1]
GH103
  PI860_19330 [WCB49737.1]
  PI860_16060 (MltB) [WCB49152.1]
GH104
  PI860_00075 [WCB50295.1]
  PI860_11530 [WCB48335.1]
GH153
  PI860_05000 (PgaB) [WCB51164.1]
GHnc
  PI860_04575 [WCB51085.1]
  PI860_05035 [WCB51171.1]
  PI860_19835 (MltG) [WCB49832.1]
GT1
  PI860_02895 [WCB50801.1]
GT2
  PI860_04995 (PgaC) [WCB51163.1]
  PI860_00745 [WCB50412.1]
  PI860_03460 [WCB50903.1]
  PI860_00705 (fragment) [WCB50404.1]
  PI860_01955 [WCB50636.1]
  PI860_00715 (fragment) [WCB50406.1]
  PI860_08940 [WCB51866.1]
  PI860_05020 [WCB51168.1]
  PI860_13535 (ArnC) [WCB48699.1]
GT4
  PI860_00695 (fragment) [WCB50402.1]
  PI860_07595 [WCB51631.1]
  PI860_00700 [WCB50403.1]
  PI860_15950 [WCB49133.1]
GT4+CE4
  PI860_07590 [WCB51630.1]
GT4+GT2
  PI860_00780 [WCB50419.1]
GT5
  PI860_05585 (GlgA) [WCB51277.1]
GT8
  PI860_07270 [WCB51575.1]
GT9
  PI860_07575 [WCB51627.1]
  PI860_08600 [WCB51807.1]
  PI860_07570 [WCB51626.1]
  PI860_08935 [WCB51865.1]
  PI860_08945 (WaaF) [WCB51867.1]
GT19
  PI860_14365 (LpxB) [WCB48854.1]
GT25
  PI860_07580 [WCB51628.1]
GT28
  PI860_06070 (MurG) [WCB51359.1]
GT30
  PI860_08950 (WaaA) [WCB51868.1]
GT35
  PI860_18695 [WCB49632.1]
GT51
  PI860_04095 (MrcB) [WCB51009.1]
  PI860_16800 (PbpC) [WCB49294.1]
  PI860_19300 (MtgA) [WCB49731.1]
  PI860_02420 [WCB50716.1]
GT83
  PI860_13520 (ArnT) [WCB48697.1]
GT84+GH189+GH94
  PI860_14025 [WCB48789.1]
GT104
  PI860_02580 (EarP) [WCB50743.1]
GT119
  PI860_02715 (RodA) [WCB50769.1]
  PI860_06075 (FtsW) [WCB51360.1]
GT121
  PI860_07585 [WCB51629.1]
GTnc
  PI860_00770 (fragment) [WCB50417.1]
  PI860_01965 [WCB50638.1]
  PI860_07315 (PseG) [WCB51583.1]
CE4
  PI860_05005 (PgaB) (fragment) [WCB51165.1]
CE9
  PI860_15985 (NagA) [WCB49138.1]
CE11
  PI860_06045 (LpxC) [WCB51354.1]
CEnc
  PI860_15955 [WCB49134.1]
AA10+CBM73
  PI860_05050 (GbpA) [WCB51174.1]
CBM5+CBM73+GH19
  PI860_13475 [WCB52382.1]
CBM34+GH13
  PI860_07245 (MalZ) [WCB51571.1]
CBM41+CBM48+GH13
  PI860_04920 (PulA) [WCB51151.1]
CBM48+GH13
  PI860_04225 (GlgB) [WCB51034.1]
  PI860_04220 (GlgX) [WCB51033.1]
CBM50
  PI860_09365 [WCB51938.1]
  PI860_13215 [WCB48644.1]
CBM50+CBM50
  PI860_12730 [WCB48562.1]
CBM73+GH18+CBM5
  PI860_03665 [WCB52319.1]
CBMnc
  PI860_08565 [WCB51800.1]
  PI860_04705 [WCB51109.1]

This is Aeromonas salmonicida subsp. salmonicida J225.